Carbohydrate-active enzymes of one genome, by CAZy family (locus or protein name [GenBank protein]).
Glycoside Hydrolases (GH) in 51 proteins; GlycosylTransferases (GT) in 80 proteins; Polysaccharide Lyases (PL) in 2 proteins; Carbohydrate Esterases (CE) in 6 proteins; Auxiliary Activitys (AA) in 1 proteins; Carbohydrate-Binding Modules (CBM) in 11 proteins

GH3
  K8B66_22845 [UAC74607.1]
  K8B66_05595 (NagZ) [UAC71694.1]
  K8B66_34040 [UAC75988.1]
GH8
  K8B66_07335 (BcsZ) [UAC72007.1]
GH13
  K8B66_36040 (TreY) [UAC75352.1]
  K8B66_36065 (TreS) [UAC76108.1]
GH15
  K8B66_13255 [UAC69925.1]
GH18+CBM5+CBM5
  K8B66_08905 [UAC69164.1]
GH19
  K8B66_25035 [UAC72489.1]
  K8B66_21840 [UAC74424.1]
GH20
  K8B66_15795 [UAC70385.1]
GH23
  K8B66_16845 [UAC70578.1]
  K8B66_04615 [UAC71525.1]
  K8B66_06400 [UAC72295.1]
  K8B66_28505 [UAC73135.1]
GH23+CBM50+CBM50
  K8B66_06920 [UAC71933.1]
GH24
  K8B66_02355 [UAC71116.1]
GH31
  K8B66_22690 [UAC74578.1]
GH32
  K8B66_23250 [UAC74681.1]
GH37
  K8B66_26805 (TreA) [UAC72819.1]
GH42
  K8B66_30765 [UAC73559.1]
GH68
  K8B66_23255 [UAC74682.1]
GH71
  K8B66_17865 [UAC73728.1]
GH73
  K8B66_16755 (FlgJ) [UAC70562.1]
GH74
  K8B66_30520 [UAC73514.1]
GH77
  K8B66_36045 (MalQ) [UAC75353.1]
GH87
  K8B66_27000 [UAC72855.1]
  K8B66_22885 [UAC74614.1]
GH92
  K8B66_31725 [UAC75616.1]
  K8B66_18100 [UAC73767.1]
  K8B66_18095 [UAC73766.1]
GH102
  K8B66_02550 [UAC71152.1]
GH103
  K8B66_05170 (MltB) [UAC71620.1]
GH114
  K8B66_34545 [UAC75078.1]
GH166
  K8B66_36470 [UAC76118.1]
GH176
  K8B66_27145 [UAC72883.1]
GHnc
  K8B66_00365 [UAC70759.1]
  K8B66_07200 [UAC71981.1]
  K8B66_26695 [UAC72797.1]
  K8B66_20410 [UAC74177.1]
  K8B66_05880 [UAC71742.1]
  K8B66_24145 [UAC74845.1]
  K8B66_37500 [UAC76145.1]
  K8B66_10290 (MltG) [UAC72330.1]
GHnc+GH13
  K8B66_36070 [UAC75357.1]
GT1
  K8B66_09270 [UAC69224.1]
  K8B66_28185 [UAC73077.1]
  K8B66_20305 [UAC74160.1]
GT2
  K8B66_13155 [UAC69916.1]
  K8B66_13160 [UAC69917.1]
  K8B66_10125 [UAC69381.1]
  K8B66_15470 [UAC70324.1]
  K8B66_07360 (BcsA) [UAC72012.1]
  K8B66_22385 (PgaC) [UAC74524.1]
  K8B66_20950 [UAC74275.1]
  K8B66_04245 [UAC71456.1]
  K8B66_04400 [UAC71484.1]
  K8B66_28175 [UAC73075.1]
  K8B66_03775 [UAC71369.1]
  K8B66_30320 [UAC73475.1]
  K8B66_33770 [UAC75941.1]
  K8B66_33795 [UAC75946.1]
GT2+GH26
  K8B66_26660 [UAC72790.1]
GT2+GT2
  K8B66_03755 [UAC71367.1]
GT2+GT2+GT4
  K8B66_03725 [UAC71361.1]
GT4
  K8B66_10250 [UAC69401.1]
  K8B66_00945 [UAC70864.1]
  K8B66_12970 [UAC69882.1]
  K8B66_20965 [UAC74278.1]
  K8B66_06140 [UAC71792.1]
  K8B66_31255 [UAC73652.1]
  K8B66_04350 [UAC71475.1]
  K8B66_22950 [UAC74625.1]
  K8B66_20970 [UAC74279.1]
  K8B66_17885 [UAC73731.1]
  K8B66_22855 [UAC74608.1]
  K8B66_22900 [UAC74617.1]
  K8B66_04395 [UAC71483.1]
  K8B66_04355 [UAC71476.1]
  K8B66_03700 [UAC72276.1]
  K8B66_04360 [UAC71477.1]
  K8B66_17875 [UAC74905.1]
  K8B66_33780 [UAC75943.1]
  K8B66_33815 [UAC75949.1]
GT4+GT4
  K8B66_21700 [UAC74403.1]
GT4+GT4+GT4
  K8B66_04335 [UAC71472.1]
GT4+GTnc
  K8B66_00855 [UAC70847.1]
GT9
  K8B66_13170 [UAC69919.1]
  K8B66_14720 (WaaF) [UAC70192.1]
  K8B66_04785 (WaaC) [UAC71557.1]
  K8B66_04415 (WaaC) [UAC71487.1]
  K8B66_13175 [UAC72355.1]
  K8B66_33775 [UAC75942.1]
  K8B66_33760 [UAC75939.1]
GT19
  K8B66_11280 (LpxB) [UAC69583.1]
GT20
  K8B66_13505 (OtsA) [UAC69969.1]
  K8B66_24165 (OtsA) [UAC74848.1]
  K8B66_06130 (OtsA) [UAC71790.1]
GT21
  K8B66_06190 (HpnI) [UAC72292.1]
  K8B66_28605 (HpnI) [UAC73155.1]
GT25
  K8B66_31650 [UAC75607.1]
GT28
  K8B66_02675 (MurG) [UAC71172.1]
  K8B66_28225 [UAC73085.1]
GT30
  K8B66_04425 (WaaA) [UAC71489.1]
GT41
  K8B66_00885 [UAC70853.1]
  K8B66_00895 [UAC70855.1]
  K8B66_00890 [UAC70854.1]
GT51
  K8B66_10610 [UAC69457.1]
  K8B66_25075 (PbpC) [UAC72496.1]
  K8B66_23705 [UAC74768.1]
  K8B66_28845 [UAC73200.1]
  K8B66_29770 [UAC73368.1]
  K8B66_01685 [UAC70993.1]
  K8B66_02940 (MtgA) [UAC71222.1]
  K8B66_28440 (PbpC) [UAC73123.1]
GT83
  K8B66_10110 [UAC69378.1]
GT104
  K8B66_05610 (EarP) [UAC71697.1]
GT107+GT107
  K8B66_03695 (fragment) [UAC71356.1]
GT119
  K8B66_02670 (FtsW) [UAC71171.1]
  K8B66_17205 (RodA) [UAC70647.1]
GT121
  K8B66_13165 [UAC69918.1]
GTnc
  K8B66_03845 [UAC71382.1]
  K8B66_20955 [UAC74276.1]
PL5
  K8B66_34130 [UAC76084.1]
PL7
  K8B66_20250 [UAC74150.1]
CE4
  K8B66_15515 [UAC70333.1]
  K8B66_10705 (PuuE) [UAC69474.1]
CE4+GH153
  K8B66_22390 (PgaB) [UAC74525.1]
CE9
  K8B66_15815 (NagA) [UAC70388.1]
CE11
  K8B66_03805 [UAC71375.1]
  K8B66_02710 (LpxC) [UAC71178.1]
AA10
  K8B66_34530 [UAC76091.1]
CBM32
  K8B66_28135 [UAC73067.1]
CBM48+GH13
  K8B66_36055 (GlgX) [UAC75355.1]
  K8B66_36050 (TreZ) [UAC75354.1]
  K8B66_36060 (GlgB) [UAC75356.1]
CBM50
  K8B66_09565 [UAC69280.1]
  K8B66_25305 [UAC72541.1]
  K8B66_07070 [UAC71959.1]
  K8B66_24940 [UAC72471.1]
  K8B66_21355 [UAC74348.1]

This is Burkholderia contaminans SCAID TST1-2021 (11/270).